# Lipid metabolism > lipid degradation > glycerol metabolism

Organism: Oryza alta
Source: MapMan bin assignment (PLAZA 5.0)

Lipid metabolism > lipid degradation > glycerol metabolism > glycerol-3-phosphatase (1):
GWHGAZTO047368

Lipid metabolism > lipid degradation > glycerol metabolism > glycerol kinase (2):
GWHGAZTO031791, GWHGAZTO045775

Lipid metabolism > lipid degradation > glycerol metabolism > NAD-dependent glycerol-3-phosphate dehydrogenase (6):
GWHGAZTO005530, GWHGAZTO006871, GWHGAZTO035544, GWHGAZTO057859, GWHGAZTO059204, GWHGAZTO084457

Lipid metabolism > lipid degradation > glycerol metabolism > FAD-dependent glycerol-3-phosphate dehydrogenase (2):
GWHGAZTO028469, GWHGAZTO078121

Identifier: 5.7.4
Parent bin: Lipid metabolism > lipid degradation
Child terms with annotated genes: Lipid metabolism > lipid degradation > glycerol metabolism > glycerol-3-phosphatase (1); Lipid metabolism > lipid degradation > glycerol metabolism > glycerol kinase (2); Lipid metabolism > lipid degradation > glycerol metabolism > NAD-dependent glycerol-3-phosphate dehydrogenase (6); Lipid metabolism > lipid degradation > glycerol metabolism > FAD-dependent glycerol-3-phosphate dehydrogenase (2)
